23S rRNA modification in Singulisphaera acidiphila DSM 18658

Genome GCF_000242455.2 (Planctomycetota); 5 of 12 orthologous groups present.

- RlmK, 23S rRNA G2069 N7-methylase RlmK or C1962 C5-methylase RlmI (COG1092; EC 2.1.1.264): SINAC_RS06820 (WP_015244949.1, 397 aa), SINAC_RS25385 (WP_015248427.1, 434 aa)
  guanosine(2069) in 23S rRNA + S-adenosyl-L-methionine = N(2)-methylguanosine(2069) in 23S rRNA + S-adenosyl-L-homocysteine + H(+)
- RlmN, 23S rRNA A2503 and tRNA A37 adenine C2-methylase RlmN (COG0820; EC 2.1.1.192): SINAC_RS18555 (WP_015247148.1, 350 aa), SINAC_RS31685 (WP_015249632.1, 372 aa)
  (1) adenosine(2503) in 23S rRNA + 2 reduced [2Fe-2S]-[ferredoxin] + 2 S-adenosyl-L-methionine = 2-methyladenosine(2503) in 23S rRNA + 5'-deoxyadenosine + L-methionine + 2 oxidized [2Fe-2S]-[ferredoxin] + S-adenosyl-L-homocysteine. (2) adenosine(37) in tRNA + 2 reduced [2Fe-2S]-[ferredoxin] + 2 S-adenosyl-L-methionine = 2-methyladenosine(37) in tRNA + 5'-deoxyadenosine + L-methionine + 2 oxidized [2Fe-2S]-[ferredoxin] + S-adenosyl-L-homocysteine
- RlhA, 23S rRNA C2501 and tRNA U34 5'-hydroxylation protein RlhA/YrrN/YrrO (COG0826): SINAC_RS29135 (WP_015249148.1, 849 aa)
- RluA, 23S rRNA- or tRNA-specific pseudouridine synthase RluA (COG0564; EC 5.4.99.28;EC 5.4.99.29): SINAC_RS03090 (WP_015244237.1, 301 aa), SINAC_RS23535 (WP_015248069.1, 276 aa), SINAC_RS23920 (WP_015248140.1, 336 aa), SINAC_RS38645 (WP_026011925.1, 250 aa)
  uridine(32) in tRNA = pseudouridine(32) in tRNA; uridine(746) in 23S rRNA = pseudouridine(746) in 23S rRNA
- YhaM, 23S rRNA maturation 3'-5' exoribonuclease YhaM (COG3481): SINAC_RS05555 (WP_020465848.1, 333 aa), SINAC_RS24040 (WP_015248161.1, 349 aa)
Not found in this genome: RlmE (COG0293), RlmF (COG3129), RlmH (COG1576), RlmJ (COG2961), RlmL (COG0116), RlmM (COG2933), MrnC (COG1939)
